Organism: Pelomicrobium methylotrophicum. Proteins placed by automatic annotation (unreviewed entries).

Sub-pathway: L-histidine from 5-phospho-alpha-D-ribose 1-diphosphate
Step 1 of 9: ATP phosphoribosyltransferase (EC 2.4.2.17). Genes: hisG (FR698_14665, A0A5C7EGU4)
  1-(5-phospho-beta-D-ribosyl)-ATP + diphosphate = 5-phospho-alpha-D-ribose 1-diphosphate + ATP [RHEA:18473]
Step 2 of 9: phosphoribosyl-ATP diphosphatase (EC 3.6.1.31). Genes: hisE (FR698_14705, A0A5C7EF85)
  1-(5-phospho-beta-D-ribosyl)-ATP + H2O = 1-(5-phospho-beta-D-ribosyl)-5'-AMP + diphosphate + H(+) [RHEA:22828]
Step 3 of 9: phosphoribosyl-AMP cyclohydrolase (EC 3.5.4.19); phosphoribosyl-ATP diphosphatase (EC 3.6.1.31). Genes: hisI (FR698_14700, A0A5C7EGW9)
  1-(5-phospho-beta-D-ribosyl)-5'-AMP + H2O = 1-(5-phospho-beta-D-ribosyl)-5-[(5-phospho-beta-D-ribosylamino)methylideneamino]imidazole-4-carboxamide [RHEA:20049]
  1-(5-phospho-beta-D-ribosyl)-ATP + H2O = 1-(5-phospho-beta-D-ribosyl)-5'-AMP + diphosphate + H(+) [RHEA:22828]
Step 4 of 9: 1-(5-phosphoribosyl)-5-[(5-phosphoribosylamino)methylideneamino]imidazole-4-carboxamide isomerase (EC 5.3.1.16). Genes: hisA (FR698_14690, A0A5C7EI60)
  1-(5-phospho-beta-D-ribosyl)-5-[(5-phospho-beta-D-ribosylamino)methylideneamino]imidazole-4-carboxamide = 5-[(5-phospho-1-deoxy-D-ribulos-1-ylimino)methylamino]-1-(5-phospho-beta-D-ribosyl)imidazole-4-carboxamide [RHEA:15469]
Step 5 of 9: imidazole glycerol-phosphate synthase (EC 4.3.2.10). Genes: hisF (FR698_14695, A0A5C7ERW8)
  5-[(5-phospho-1-deoxy-D-ribulos-1-ylimino)methylamino]-1-(5-phospho-beta-D-ribosyl)imidazole-4-carboxamide + L-glutamine = D-erythro-1-(imidazol-4-yl)glycerol 3-phosphate + 5-amino-1-(5-phospho-beta-D-ribosyl)imidazole-4-carboxamide + L-glutamate + H(+) [RHEA:24793]
Step 5 of 9: imidazole glycerol-phosphate synthase (EC 4.3.2.10); glutaminase (EC 3.5.1.2). Genes: hisH (FR698_14685, A0A5C7EPX7)
  5-[(5-phospho-1-deoxy-D-ribulos-1-ylimino)methylamino]-1-(5-phospho-beta-D-ribosyl)imidazole-4-carboxamide + L-glutamine = D-erythro-1-(imidazol-4-yl)glycerol 3-phosphate + 5-amino-1-(5-phospho-beta-D-ribosyl)imidazole-4-carboxamide + L-glutamate + H(+) [RHEA:24793]
  L-glutamine + H2O = L-glutamate + NH4(+) [RHEA:15889]
Step 6 of 9: imidazoleglycerol-phosphate dehydratase (EC 4.2.1.19). Genes: hisB (FR698_14680, A0A5C7ET75)
  D-erythro-1-(imidazol-4-yl)glycerol 3-phosphate = 3-(imidazol-4-yl)-2-oxopropyl phosphate + H2O [RHEA:11040]
Step 7 of 9: histidinol-phosphate transaminase (EC 2.6.1.9). Genes: hisC (FR698_06205, A0A5C7EM55), hisC (FR698_14675, A0A5C7EU18)
  L-histidinol phosphate + 2-oxoglutarate = 3-(imidazol-4-yl)-2-oxopropyl phosphate + L-glutamate [RHEA:23744]
Step 9 of 9: histidinol dehydrogenase (EC 1.1.1.23). Genes: hisD (FR698_14670, A0A5C7EQQ5)
  L-histidinol + 2 NAD(+) + H2O = L-histidine + 2 NADH + 3 H(+) [RHEA:20641]

Not placed at a step:
Other members. Genes: hisZ (FR698_12160, A0A5C7EVK4)

Pathway: L-histidine biosynthesis (amino-acid biosynthesis) in Pelomicrobium methylotrophicum.
